Organism: Actinidia chinensis
Source: MapMan bin assignment (PLAZA 5.0)

Genes assigned to this bin (1):
- Actinidia38490

MapMan bin: Redox homeostasis > tocopherol biosynthesis > homogentisate phytyltransferase (VTE2/HPT)
Identifier: 10.6.3
Parent bin: Redox homeostasis > tocopherol biosynthesis
